Pathway: Valine, leucine and isoleucine degradation - Lentibacillus amyloliquefaciens
KEGG pathway lao00280
Organism: Lentibacillus amyloliquefaciens (Prokaryotes > Bacteria > Bacilli > Lentibacillus)
Derived from the reference map by orthology, which does not show that the pathway is active here.
Class: Metabolism > Amino acid metabolism

[Leucine degradation, leucine => acetoacetate + acetyl-CoA (module M00036, partly present)]
1. L-Leucine <=> 4-Methyl-2-oxopentanoate. L-Leucine + 2-Oxoglutarate <=> 4-Methyl-2-oxopentanoate + L-Glutamate (R01090, EC 2.6.1.42). Catalysed by branched-chain amino acid aminotransferase: AOX59_17580.
2. 4-Methyl-2-oxopentanoate + Enzyme N6-(lipoyl)lysine => [Dihydrolipoyllysine-residue (2-methylpropanoyl)transferase] S-(3-methylbutanoyl)dihydrolipoyllysine. 4-Methyl-2-oxopentanoate + Thiamin diphosphate <=> 3-Methyl-1-hydroxybutyl-ThPP + CO2 (R07601, EC 1.2.4.4). Catalysed by 2-oxoisovalerate dehydrogenase E1 component subunit alpha: AOX59_05055; 2-oxoisovalerate dehydrogenase E1 component subunit beta: AOX59_05050. Then: 3-Methyl-1-hydroxybutyl-ThPP + Enzyme N6-(lipoyl)lysine <=> [Dihydrolipoyllysine-residue (2-methylpropanoyl)transferase] S-(3-methylbutanoyl)dihydrolipoyllysine + Thiamin diphosphate (R07602, EC 1.2.4.4). Catalysed by 2-oxoisovalerate dehydrogenase E1 component subunit alpha: AOX59_05055; 2-oxoisovalerate dehydrogenase E1 component subunit beta: AOX59_05050.
3. [Dihydrolipoyllysine-residue (2-methylpropanoyl)transferase] S-(3-methylbutanoyl)dihydrolipoyllysine => 3-Methylbutanoyl-CoA + Enzyme N6-(dihydrolipoyl)lysine. 3-Methylbutanoyl-CoA + Enzyme N6-(dihydrolipoyl)lysine <=> CoA + [Dihydrolipoyllysine-residue (2-methylpropanoyl)transferase] S-(3-methylbutanoyl)dihydrolipoyllysine (R04097, EC 2.3.1.168). Catalysed by 2-oxoisovalerate dehydrogenase E2 component (dihydrolipoyl transacylase): AOX59_05045.
4. Enzyme N6-(dihydrolipoyl)lysine => Enzyme N6-(lipoyl)lysine. Enzyme N6-(dihydrolipoyl)lysine + NAD+ <=> Enzyme N6-(lipoyl)lysine + NADH + H+ (R07618, EC 1.8.1.4). Catalysed by dihydrolipoyl dehydrogenase: AOX59_01230, AOX59_05060, AOX59_16275.
5. From the product of step 3: 3-Methylbutanoyl-CoA => 3-Methylcrotonyl-CoA. Reaction R04095. No gene is listed for this step.
6. 3-Methylcrotonyl-CoA => 3-Methylglutaconyl-CoA. Reaction R04138. No gene is listed for this step.
7. 3-Methylglutaconyl-CoA <=> (S)-3-Hydroxy-3-methylglutaryl-CoA. Reaction R02085. No gene is listed for this step.
8. (S)-3-Hydroxy-3-methylglutaryl-CoA => Acetoacetate. (S)-3-Hydroxy-3-methylglutaryl-CoA <=> Acetyl-CoA + Acetoacetate (R01360, EC 4.1.3.4). Catalysed by hydroxymethylglutaryl-CoA lyase: AOX59_14100.

[Further reactions]
* Propanoyl-CoA => (S)-Methylmalonyl-CoA. ATP + Propanoyl-CoA + HCO3- <=> ADP + Orthophosphate + (S)-Methylmalonyl-CoA (R01859, EC 6.4.1.3). Catalysed by propionyl-CoA carboxylase beta subunit: AOX59_05020.
* (R)-Methylmalonyl-CoA <=> Succinyl-CoA (R00833, EC 5.4.99.2). Catalysed by methylmalonyl-CoA mutase, N-terminal domain: AOX59_05030; methylmalonyl-CoA mutase, C-terminal domain: AOX59_05025.
* L-Leucine <=> 4-Methyl-2-oxopentanoate. L-Leucine + H2O + NAD+ <=> 4-Methyl-2-oxopentanoate + Ammonia + NADH + H+ (R01088, EC 1.4.1.9). Catalysed by leucine dehydrogenase: AOX59_05065.
* 3-Methyl-2-oxobutanoic acid + Thiamin diphosphate => 2-Methyl-1-hydroxypropyl-ThPP. 3-Methyl-2-oxobutanoic acid + Thiamin diphosphate <=> 2-Methyl-1-hydroxypropyl-ThPP + CO2 (R07599, EC 1.2.4.4). Catalysed by 2-oxoisovalerate dehydrogenase E1 component subunit alpha: AOX59_05055; 2-oxoisovalerate dehydrogenase E1 component subunit beta: AOX59_05050.
* 2-Methyl-1-hydroxypropyl-ThPP + Enzyme N6-(lipoyl)lysine <=> [Dihydrolipoyllysine-residue (2-methylpropanoyl)transferase] S-(2-methylpropanoyl)dihydrolipoyllysine + Thiamin diphosphate (R07600, EC 1.2.4.4). Catalysed by 2-oxoisovalerate dehydrogenase E1 component subunit alpha: AOX59_05055; 2-oxoisovalerate dehydrogenase E1 component subunit beta: AOX59_05050.
* (S)-3-Methyl-2-oxopentanoic acid + Thiamin diphosphate => 2-Methyl-1-hydroxybutyl-ThPP. (S)-3-Methyl-2-oxopentanoic acid + Thiamin diphosphate <=> 2-Methyl-1-hydroxybutyl-ThPP + CO2 (R07603, EC 1.2.4.4). Catalysed by 2-oxoisovalerate dehydrogenase E1 component subunit alpha: AOX59_05055; 2-oxoisovalerate dehydrogenase E1 component subunit beta: AOX59_05050.
* Enzyme N6-(lipoyl)lysine + 2-Methyl-1-hydroxybutyl-ThPP => [Dihydrolipoyllysine-residue (2-methylpropanoyl)transferase] S-(2-methylbutanoyl)dihydrolipoyllysine + Thiamin diphosphate. 2-Methyl-1-hydroxybutyl-ThPP + Enzyme N6-(lipoyl)lysine <=> [Dihydrolipoyllysine-residue (2-methylpropanoyl)transferase] S-(2-methylbutanoyl)dihydrolipoyllysine + Thiamin diphosphate (R07604, EC 1.2.4.4). Catalysed by 2-oxoisovalerate dehydrogenase E1 component subunit alpha: AOX59_05055; 2-oxoisovalerate dehydrogenase E1 component subunit beta: AOX59_05050.
* [Dihydrolipoyllysine-residue (2-methylpropanoyl)transferase] S-(2-methylbutanoyl)dihydrolipoyllysine => (S)-2-Methylbutanoyl-CoA + Enzyme N6-(dihydrolipoyl)lysine. (S)-2-Methylbutanoyl-CoA + Enzyme N6-(dihydrolipoyl)lysine <=> CoA + [Dihydrolipoyllysine-residue (2-methylpropanoyl)transferase] S-(2-methylbutanoyl)dihydrolipoyllysine (R03174, EC 2.3.1.168). Catalysed by 2-oxoisovalerate dehydrogenase E2 component (dihydrolipoyl transacylase): AOX59_05045.
* (S)-2-Methylbutanoyl-CoA => 2-Methylbut-2-enoyl-CoA. (S)-2-Methylbutanoyl-CoA + Acceptor <=> 2-Methylbut-2-enoyl-CoA + Reduced acceptor (R03172, EC 1.3.8.1). Catalysed by butyryl-CoA dehydrogenase: AOX59_15560.
* 2-Methylacetoacetyl-CoA => Propanoyl-CoA + Acetyl-CoA. Propanoyl-CoA + Acetyl-CoA <=> CoA + 2-Methylacetoacetyl-CoA (R00927, EC 2.3.1.16). Catalysed by acetyl-CoA acyltransferase: AOX59_00200.
* Acetyl-CoA <=> Acetoacetyl-CoA. 2 Acetyl-CoA <=> CoA + Acetoacetyl-CoA (R00238, EC 2.3.1.16, 2.3.1.9). Catalysed by acetyl-CoA C-acetyltransferase: AOX59_02260, AOX59_15545, AOX59_18540; acetyl-CoA acyltransferase: AOX59_00200.
* Acetyl-CoA + Acetoacetyl-CoA => (S)-3-Hydroxy-3-methylglutaryl-CoA. (S)-3-Hydroxy-3-methylglutaryl-CoA + CoA <=> Acetyl-CoA + H2O + Acetoacetyl-CoA (R01978, EC 2.3.3.10). Catalysed by hydroxymethylglutaryl-CoA synthase: AOX59_08245.
* [Dihydrolipoyllysine-residue (2-methylpropanoyl)transferase] S-(2-methylpropanoyl)dihydrolipoyllysine => 2-Methylpropanoyl-CoA + Enzyme N6-(dihydrolipoyl)lysine. 2-Methylpropanoyl-CoA + Enzyme N6-(dihydrolipoyl)lysine <=> CoA + [Dihydrolipoyllysine-residue (2-methylpropanoyl)transferase] S-(2-methylpropanoyl)dihydrolipoyllysine (R02662, EC 2.3.1.168). Catalysed by 2-oxoisovalerate dehydrogenase E2 component (dihydrolipoyl transacylase): AOX59_05045.
* 2-Methylpropanoyl-CoA => 2-Methylprop-2-enoyl-CoA. 2-Methylpropanoyl-CoA + Acceptor <=> 2-Methylprop-2-enoyl-CoA + Reduced acceptor (R02661, EC 1.3.8.1). Catalysed by butyryl-CoA dehydrogenase: AOX59_15560.
* (S)-3-Hydroxyisobutyrate <=> (S)-Methylmalonate semialdehyde. (S)-3-Hydroxyisobutyrate + NAD+ <=> (S)-Methylmalonate semialdehyde + NADH + H+ (R05066, EC 1.1.1.31). Catalysed by 3-hydroxyisobutyrate dehydrogenase: AOX59_16695.
* (S)-Methylmalonate semialdehyde => Methylmalonate. (S)-Methylmalonate semialdehyde + NAD+ + H2O <=> Methylmalonate + NADH + H+ (R03869, EC 1.2.1.3). Catalysed by aldehyde dehydrogenase (NAD+): AOX59_02510, AOX59_02530, AOX59_05005, AOX59_17315, AOX59_13580.
* Acetoacetate => Acetoacetyl-CoA. ATP + Acetoacetate + CoA <=> AMP + Diphosphate + Acetoacetyl-CoA (R01357, EC 6.2.1.16). Catalysed by acetoacetyl-CoA synthetase: AOX59_12155.
* L-Valine <=> 3-Methyl-2-oxobutanoic acid. L-Valine + 2-Oxoglutarate <=> 3-Methyl-2-oxobutanoic acid + L-Glutamate (R01214, EC 2.6.1.42). Catalysed by branched-chain amino acid aminotransferase: AOX59_17580.
* L-Valine <=> 3-Methyl-2-oxobutanoic acid. L-Valine + H2O + NAD+ <=> 3-Methyl-2-oxobutanoic acid + Ammonia + NADH + H+ (R01434, EC 1.4.1.9). Catalysed by leucine dehydrogenase: AOX59_05065.
* 2-Methyl-3-oxopropanoate => Propanoyl-CoA. 2-Methyl-3-oxopropanoate + CoA + NAD+ <=> Propanoyl-CoA + CO2 + NADH + H+ (R00922, EC 1.2.1.27). Catalysed by malonate-semialdehyde dehydrogenase (acetylating) / methylmalonate-semialdehyde dehydrogenase: AOX59_03810, AOX59_17365.
* L-Isoleucine <=> (S)-3-Methyl-2-oxopentanoic acid. L-Isoleucine + 2-Oxoglutarate <=> (S)-3-Methyl-2-oxopentanoic acid + L-Glutamate (R02199, EC 2.6.1.42). Catalysed by branched-chain amino acid aminotransferase: AOX59_17580.
* L-3-Aminoisobutanoate <=> (S)-Methylmalonate semialdehyde. L-3-Aminoisobutanoate + 2-Oxoglutarate <=> (S)-Methylmalonate semialdehyde + L-Glutamate (R04188, EC 2.6.1.22). Catalysed by 4-aminobutyrate aminotransferase / (S)-3-amino-2-methylpropionate transaminase / 5-aminovalerate transaminase: AOX59_17785.
